Organism: Frateuria aurantia DSM 6220, genome GCF_000242255.2 (Gammaproteobacteria); 21 of 21 orthologous groups of one pathway present.

- RpsA, Ribosomal protein S1 (COG0539): FRAAU_RS06715 (WP_014402795.1, 557 aa)
- RpsB, Ribosomal protein S2 (COG0052): FRAAU_RS03565 (WP_014402202.1, 283 aa)
- RpsC, Ribosomal protein S3 (COG0092): FRAAU_RS03275 (WP_014402143.1, 249 aa)
- RpsD, Ribosomal protein S4 or related protein (COG0522): FRAAU_RS03360 (WP_014402160.1, 208 aa)
- RpsE, Ribosomal protein S5 (COG0098): FRAAU_RS03330 (WP_014402154.1, 169 aa)
- RpsF, Ribosomal protein S6 (COG0360): FRAAU_RS09430 (WP_014403300.1, 140 aa)
- RpsG, Ribosomal protein S7 (COG0049): FRAAU_RS03205 (WP_014402128.1, 155 aa)
- RpsH, Ribosomal protein S8 (COG0096): FRAAU_RS03315 (WP_014402151.1, 131 aa)
- RpsI, Ribosomal protein S9 (COG0103): FRAAU_RS01430 (WP_014401789.1, 130 aa)
- RpsJ, Ribosomal protein S10 (COG0051): FRAAU_RS03240 (WP_014402136.1, 103 aa)
- RpsK, Ribosomal protein S11 (COG0100): FRAAU_RS03355 (WP_014402159.1, 128 aa)
- RpsL, Ribosomal protein S12 (COG0048): FRAAU_RS03200 (WP_014402127.1, 123 aa)
- RpsM, Ribosomal protein S13 (COG0099): FRAAU_RS03350 (WP_014402158.1, 118 aa)
- RpsN, Ribosomal protein S14 (COG0199): FRAAU_RS03310 (WP_014402150.1, 101 aa)
- RpsO, Ribosomal protein S15P/S13E (COG0184): FRAAU_RS05420 (WP_014402561.1, 89 aa)
- RpsP, Ribosomal protein S16 (COG0228): FRAAU_RS10655 (WP_014403536.1, 83 aa)
- RpsQ, Ribosomal protein S17 (COG0186): FRAAU_RS03290 (WP_014402146.1, 86 aa)
- RpsR, Ribosomal protein S18 (COG0238): FRAAU_RS09425 (WP_014403299.1, 76 aa)
- RpsS, Ribosomal protein S19 (COG0185): FRAAU_RS03265 (WP_014402141.1, 90 aa)
- RpsT, Ribosomal protein S20 (COG0268): FRAAU_RS12930 (WP_014403958.1, 87 aa)
- RpsU, Ribosomal protein S21 (COG0828): FRAAU_RS13510 (WP_014404075.1, 71 aa)

Pathway or system: Ribosome 30S subunit.
